7,8-dihydroneopterin triphosphate biosynthesis in Pseudonocardia broussonetiae

Class: Cofactor biosynthesis. Proteins placed by automatic annotation (unreviewed entries).

Sub-pathway: 7,8-dihydroneopterin triphosphate from GTP
Step 1 of 1: GTP cyclohydrolase I (EC 3.5.4.16). Genes: folE (HOP40_08135, A0A6M6JSV2)
  GTP + H2O = 7,8-dihydroneopterin 3'-triphosphate + formate + H(+) [RHEA:17473]
